A KEGG organism pathway
Organism: Streptomyces laculatispora (Prokaryotes > Bacteria > Actinomycetota > Streptomyces)
The steps and any description are KEGG's general ones. This genome's genes are matched to them by orthology.
Only part of this genome's gene assignments is listed here.

Reactions:
  Nitrate <=> Nitrite. Nitrite + Acceptor + H2O <=> Nitrate + Reduced acceptor (R00798, EC 1.7.99.-). Catalysed by assimilatory nitrate reductase catalytic subunit: P8A22_22965.
  Ammonia => L-Glutamine. ATP + L-Glutamate + Ammonia <=> ADP + Orthophosphate + L-Glutamine (R00253, EC 6.3.1.2). Catalysed by glutamine synthetase: glnA (P8A22_28055), glnII (P8A22_28205), glnA (P8A22_28250), P8A22_31850.
  L-Glutamate <=> Ammonia. L-Glutamate + NADP+ + H2O <=> 2-Oxoglutarate + Ammonia + NADPH + H+ (R00248, EC 1.4.1.13, 1.4.1.4). Catalysed by glutamate dehydrogenase (NADP+): gdhA (P8A22_14200); glutamate synthase (NADPH) large chain: gltB (P8A22_29165).
  L-Glutamine => L-Glutamate. 2 L-Glutamate + NADP+ <=> L-Glutamine + 2-Oxoglutarate + NADPH + H+ (R00114, EC 1.4.1.13). Catalysed by glutamate synthase (NADPH) large chain: gltB.

This pathway is Nitrogen metabolism - Streptomyces laculatispora.
KEGG pathway slai00910
Class: Metabolism > Energy metabolism
